Blochmannia endosymbiont of Camponotus (Colobopsis) obliquus 757
============================================================

Carbohydrate-active enzymes of this genome, by CAZy family (locus or protein name [GenBank protein]).
Taxonomy ID: 1505597
Lineage: cellular organisms; Bacteria; Pseudomonadati; Pseudomonadota; Gammaproteobacteria; Enterobacterales; Enterobacteriaceae; Enterobacteriaceae incertae sedis; ant, tsetse, mealybug, aphid, etc. endosymbionts; ant endosymbionts; Candidatus Blochmanniella; unclassified Candidatus Blochmanniella
Glycoside Hydrolases (GH) in 1 proteins; GlycosylTransferases (GT) in 9 proteins; Carbohydrate Esterases (CE) in 2 proteins

GH23 (1): BOBLI757_393 (EmtA) [AKC60549.1]
GT2 (1): BOBLI757_621 [AKC60750.1]
GT9 (2): BOBLI757_618 (RfaF) [AKC60747.1]; BOBLI757_619 (RfaC) [AKC60748.1]
GT19 (1): BOBLI757_286 (LpxB) [AKC60450.1]
GT28 (1): BOBLI757_142 (MurG) [AKC60317.1]
GT30 (1): BOBLI757_620 (WaaA) [AKC60749.1]
GT51 (1): BOBLI757_154 (MrcB) [AKC60329.1]
GT119 (2): BOBLI757_312 (MrdB) [AKC60474.1]; BOBLI757_141 (FtsW) [AKC60316.1]
CE9 (1): BOBLI757_326 (NagA) [AKC60485.1]
CE11 (1): BOBLI757_147 (LpxC) [AKC60322.1]